A KEGG organism pathway
Organism: Saccharomyces eubayanus (Eukaryotes > Fungi > Ascomycetes > Saccharomycetes)
Derived from the reference map by orthology, which does not show that the pathway is active here.

[Interactions and regulation (reference wiring, genes placed by orthology)]
  DI49_3722 [SEC13]/DI49_0886 [SEC31] binds DI49_5625 [SEC23] group (DI49_5625 [SEC23], DI49_2503 [SEC24], DI49_2676 [SEC24], DI49_4681 [SEC24]).
  DI49_3962 [ERO1LB] activates DI49_0715 [PDIA1]/DI49_5106 [PDIA6]/DI49_2774 [EPS1].
  DI49_0994 [BCAP31] binds DI49_3879 [SEC61A] group (DI49_3879 [SEC61A], DI49_1306 [SEC61A], DI49_1417 [SEC61B], DI49_1492 [SEC61B], DI49_0283 [SEC61G]).
  DI49_1297 [UBXN1_4]/DI49_0123 [NSFL1C]/DI49_4076 [UBX2] binds DI49_0946 [VCP].
  DI49_1198 [NPLOC4] binds DI49_0946 [VCP] and DI49_2010 [UFD1].

[Genes]
  DI49_3879: SEC61-like protein [K10956]
  DI49_1306: SSH1-like protein [K10956]
  DI49_1417: SBH2-like protein [K09481]
  DI49_1492: SBH1-like protein [K09481]
  DI49_0283: SSS1-like protein [K07342]
  DI49_5368: SEC62-like protein [K12275]
  DI49_5075: SEC63-like protein [K09540]
  DI49_3015: OST1-like protein [K12666]
  DI49_4234: SWP1-like protein [K12667]
  DI49_4940: OST2-like protein [K12668]
  DI49_4070: OST6-like protein [K12669]
  DI49_4923: OST3-like protein [K12669]
  DI49_1394: WBP1-like protein [K12670]
  DI49_0851: OST4-like protein [K00730]
  DI49_1945: STT3-like protein [K07151; EC 2.4.99.18]
  DI49_1941: CWH41-like protein [K01228; EC 3.2.1.106]
  DI49_2369: SIL1-like protein [K14001]
  DI49_3299: LHS1-like protein [K09486]
  DI49_2986: KAR2-like protein [K09490; EC 5.6.1.10]
  DI49_2943: JEM1-like protein [K09523]
  DI49_4298: SCJ1-like protein [K14002]
  DI49_1252: ROT2-like protein [K05546; EC 3.2.1.207]
  DI49_0403: GTB1-like protein [K08288]
  DI49_0006: CNE1-like protein [K08054]
  DI49_3585: MNL2-like protein [K01230; EC 3.2.1.113]
  DI49_3139: MNS1-like protein [K23741; EC 3.2.1.209]
  DI49_1609: EMP47-like protein [K10080]
  DI49_3606: EMP46-like protein [K10080]
  DI49_4759: SEC12-like protein [K14003]
  DI49_0813: SED4-like protein [K14003]
  DI49_3722: SEC13-like protein [K14004]
  DI49_0886: SEC31-like protein [K14005]
  DI49_5625: SEC23-like protein [K14006]
  DI49_2503: SFB3-like protein [K14007]
  DI49_2676: SEC24-like protein [K14007]
  DI49_4681: SFB2-like protein [K14007]
  DI49_5148: KRE5-like protein [K11718; EC 2.4.1.-]
  DI49_0715: PDI1-like protein [K09580; EC 5.3.4.1]
  DI49_5106: MPD1-like protein [K09584; EC 5.3.4.1]
  DI49_2774: EPS1-like protein [K13996; EC 5.3.4.1]
  DI49_3962: ERO1-like protein [K10976; EC 1.8.4.-]
  DI49_0251: YOS9-like protein [K10088]
  DI49_0994: YET3-like protein [K14009]
  DI49_0585: DFM1-like protein [K13989]
  DI49_1226: DER1-like protein [K13989]
  DI49_1297: UBX7-like protein [K24348]
  DI49_0123: SHP1-like protein [K14012]
  DI49_4076: UBX2-like protein [K14013]
  DI49_0946: CDC48-like protein [K13525]
  DI49_1198: NPL4-like protein [K14015]
  DI49_2010: UFD1-like protein [K14016]
  DI49_3507: SSA2-like protein [K03283]
  DI49_4535: SSB2-like protein [K03283]
  DI49_0055: hypothetical protein [K03283]
  DI49_0854: SSB1-like protein [K03283]
  DI49_1509: SSA4-like protein [K03283]
  DI49_3617: XDJ1-like protein [K09503]
  DI49_4654: APJ1-like protein [K09503]
  DI49_4667: YDJ1-like protein [K09503]
  DI49_4245: HLJ1-like protein [K09518]
  DI49_4269: HSC82-like protein [K04079]
  DI49_5229: HSP82-like protein [K04079]
  DI49_5356: SSE1-like protein [K09485]
  DI49_1197: SSE2-like protein [K09485]
  DI49_1131: FES1-like protein [K09562]
  DI49_2761: SNL1-like protein [K14017]
  DI49_0361: HSP42-like protein [K13993]
  DI49_1104: HSP26-like protein [K13993]
  DI49_1613: OTU1-like protein [K13719; EC 3.1.2.-]
  DI49_3171: DOA1-like protein [K14018]
  DI49_1356: RAD23-like protein [K10839]
  DI49_4362: DSK2-like protein [K04523]
  DI49_5366: PNG1-like protein [K01456; EC 3.5.1.52]
  DI49_0891: UFD2-like protein [K10597; EC 2.3.2.27]
  DI49_3023: SUI2-like protein [K03237]
  DI49_2485: IRE1-like protein [K08852; EC 2.7.11.1, 3.1.26.-]
  DI49_2748: SSM4-like protein [K10661; EC 2.3.2.27]
  DI49_1506: UBC6-like protein [K04554; EC 2.3.2.23]
  DI49_4109: UBC7-like protein [K04555; EC 2.3.2.23]
  DI49_4348: CUE1-like protein [K14022]
  DI49_3721: HRD3-like protein [K14023]
  DI49_2390: HRD1-like protein [K10601; EC 2.3.2.27]
  DI49_4060: USA1-like protein [K14024]
  DI49_0255: hypothetical protein [K06689; EC 2.3.2.23]
  DI49_1115: UBC4-like protein [K06689; EC 2.3.2.23]
  DI49_2274: HRT1-like protein [K03868; EC 2.3.2.32]
  DI49_0940: CDC53-like protein [K03347]
  DI49_0508: SKP1-like protein [K03094]

This pathway is Protein processing in endoplasmic reticulum - Saccharomyces eubayanus.
KEGG pathway seub04141
Class: Genetic Information Processing > Folding, sorting and degradation
